Lipoprotein biosynthesis (diacylglyceryl transfer) in Abyssibacter profundi

Class: Protein modification. Proteins placed by automatic annotation (unreviewed entries).

Member: phosphatidylglycerol--prolipoprotein diacylglyceryl transferase (EC 2.5.1.145). Genes: lgt (DEH80_13080, A0A363UJ02)
  L-cysteinyl-[prolipoprotein] + a 1,2-diacyl-sn-glycero-3-phospho-(1'-sn-glycerol) = an S-1,2-diacyl-sn-glyceryl-L-cysteinyl-[prolipoprotein] + sn-glycerol 1-phosphate + H(+) [RHEA:56712]
